Phosphatidylethanolamine biosynthesis in Strigomonas culicis

Class: Phospholipid metabolism. Proteins placed by automatic annotation (unreviewed entries).

Other members. Genes: STCU_08911 (S9TVN6), STCU_02349 (S9VWI2), STCU_02508 (S9W0R7), STCU_00510 (S9WKR9)
